One subsystem of KBase model GCF_000022885.2, a genome-scale metabolic model of Edwardsiella ictaluri 93-146: 9 reactions and 9 genes.
The model file names no subsystems; reactions are grouped by the subsystem or pathway that their identifiers have in BiGG, VMH, KEGG or MetaCyc, so a group may be only a fragment of its pathway.

reaction | equation | compartment | EC | gene rule | PMID
2-Methyl-3-oxopropanoate:NAD+ oxidoreductase (CoA-propanoylating) | NAD + CoA + 3-Oxo-2-methylpropanoate <-> NADH + CO2 + Propionyl-CoA | cytosol | 1.2.1.27 | NT01EI_RS09345 | -
propanoyl-CoA:formate C-propanoyltransferase | CoA + 2-Oxobutyrate <-> Formate + Propionyl-CoA | cytosol | 2.3.1.-, 2.3.1.54 | NT01EI_RS13380 and NT01EI_RS10700 | -
propanoyl-CoA:phosphate propanoyltransferase | Phosphate + Propionyl-CoA <-> CoA + Propionyl phosphate | cytosol | 2.3.1.-, 2.3.1.222, 2.3.1.8 | NT01EI_RS11700 | -
ATP:propanoate phosphotransferase | ATP + Propionate <-> ADP + Propionyl phosphate | cytosol | 2.7.2.1, 2.7.2.15 | NT01EI_RS11695 | -
Propanoate:CoA ligase (ADP-forming) | ATP + CoA + Propionate <-> ADP + Phosphate + Propionyl-CoA | cytosol | 6.2.1.13 | NT01EI_RS00875 | -
glycerone-phosphate phosphate-lyase (methylglyoxal-forming) | Glycerone-phosphate -> Phosphate + 2-Oxopropanal | cytosol | 4.2.3.3 | NT01EI_RS06230 | -
ATP:propanoate adenylyltransferase | PPi + Propionyladenylate -> ATP + Propionate | cytosol | 6.2.1.1, 6.2.1.17 | NT01EI_RS00875 | -
Propionyladenylate:CoA propionyltransferase | CoA + Propionyladenylate -> AMP + H+ + Propionyl-CoA | cytosol | 6.2.1.1, 6.2.1.17 | NT01EI_RS00875 | -
Acetoacetyl-CoA:acetate CoA-transferase | Acetate + Acetoacetyl-CoA <-> Acetyl-CoA + Acetoacetate | cytosol | 2.8.3.-, 2.8.3.8 | NT01EI_RS09615 and NT01EI_RS09620 | -

Subsystem: Propanoate metabolism